Thiamine metabolism in Akkermansia sp. KLE1605 (metagenomic species pangenome msp_0201)
Subsystem of Gut microbiome atlas model msp_0201, a genome-scale metabolic model of Akkermansia sp. KLE1605 (metagenomic species pangenome msp_0201). It holds 9 reactions.
The model file names no subsystems; reactions are grouped by the subsystem or pathway that their identifiers have in BiGG, VMH, KEGG or MetaCyc, so a group may be only a fragment of its pathway.

1. ATP:4-amino-5-hydroxymethyl-2-methylpyrimidine 5-phosphotransferase (rxn02484), EC 2.7.1.49
   ATP + Toxopyrimidine => ADP + 4-Amino-5-phosphomethyl-2-methylpyrimidine  (cytosol)

2. ATP:4-amino-2-methyl-5-phosphomethylpyrimidine phosphotransferase (rxn03108), EC 2.7.4.7
   ATP + 4-Amino-5-phosphomethyl-2-methylpyrimidine <=> ADP + 4-Amino-2-methyl-5-diphosphomethylpyrimidine  (cytosol)

3. 2-Methyl-4-amino-5-hydroxymethylpyrimidine-diphosphate:4-methyl-5- (rxn02305), EC 2.5.1.3
   H+ + 4-Methyl-5--2-phosphoethyl-thiazole + 4-Amino-2-methyl-5-diphosphomethylpyrimidine <=> PPi + Thiamine phosphate  (cytosol)

4. ATP:thiamin-phosphate phosphotransferase (rxn00438), EC 2.7.4.16
   ATP + Thiamine phosphate <=> ADP + TPP  (cytosol)

5. Thiamin diphosphate phosphohydrolase (rxn00436), EC 3.6.1.15
   H2O + TPP => Phosphate + H+ + Thiamine phosphate  (cytosol)

6. thiamin phosphatase, extracellular (rxn01539), EC 3.1.3.-, 3.1.3.2
   H2O + Thiamine phosphate => Phosphate + H+ + Thiamin  (cytosol)

7. ATP:4-methyl-5-(2-hydroxyethyl)-thiazole 2-phosphotransferase (rxn03075), EC 2.7.1.50
   ATP + 4-Methyl-5--2-hydroxyethyl-thiazole => ADP + 4-Methyl-5--2-phosphoethyl-thiazole  (cytosol)

8. 1-Deoxy-D-xylulose-5-phosphate pyruvate-lyase (carboxylating) (rxn03909), EC 2.2.1.7
   Pyruvate + H+ + Glyceraldehyde3-phosphate => CO2 + 1-deoxy-D-xylulose5-phosphate  (cytosol)

9. L-cysteine:[ThiI] sulfurtransferase (rxn07292), EC 2.8.1.7
   L-Cysteine + C15811 <=> L-Alanine + C15812  (cytosol)